One subsystem of EMBL GEMs Escherichia vulneris NBRC 102420, a genome-scale metabolic model of Escherichia vulneris NBRC 102420: 4 reactions and 9 genes.
The model file names no subsystems; reactions are grouped by the subsystem or pathway that their identifiers have in BiGG, VMH, KEGG or MetaCyc, so a group may be only a fragment of its pathway.

- Dihydroxyacetone phosphate -> Methylglyoxal + Phosphate in the cytosol. Methylglyoxal synthase (EC 4.2.3.3), encoded by WP_042389809.1 or WP_042392495.1 (can also be spontaneous).
- H+ + Methylglyoxal + NADPH -> Acetol + NADP+ in the cytosol. Aldose reductase (methylglyoxal) (EC 1.1.1.-), encoded by WP_042389467.1 or dkgA or WP_042391581.1 or WP_042392935.1.
- Reduced glutathione + Methylglyoxal -> (R)-S-Lactoylglutathione in the cytosol. Lactoylglutathione lyase (EC 4.4.1.5), encoded by WP_072015286.1.
- H2O + (R)-S-Lactoylglutathione -> Reduced glutathione + H+ + D-Lactate in the cytosol. Hydroxyacylglutathione hydrolase (EC 3.1.2.6), encoded by WP_042392450.1 or WP_042396130.1.

Subsystem: Methylglyoxal Metabolism